Lipid metabolism > glycerolipid biosynthesis > phosphatidylethanolamine > mitochondrial phosphatidylserine decarboxylation pathway > phosphatidylserine decarboxylase
Brassica rapa, MapMan bin assignment (PLAZA 5.0)

Identifier: 5.2.4.3.3
Parent bin: Lipid metabolism > glycerolipid biosynthesis > phosphatidylethanolamine > mitochondrial phosphatidylserine decarboxylation pathway

Genes assigned to this bin (1):
- BraA01t01986Z
